MapMan bin: Protein homeostasis > autophagy > phagophore expansion > ATG8-binding cargo receptor activities > cargo receptor protein (PUX7/8/9/13)
Species: Lotus japonicus
Database: MapMan bin assignment (PLAZA 5.0)
Identifier: 19.3.3.1.4
Parent bin: Protein homeostasis > autophagy > phagophore expansion > ATG8-binding cargo receptor activities

Genes assigned to this bin (3):
- Lj2g0016961
- Lj3g0008628
- Lj4g0010787
